Paraburkholderia_fungorum_MAG_05_testmultiplegenomes (TheMEMOLab/SalmonMicrobialGenomeAtlas_SMGA), a genome-scale metabolic model of Paraburkholderia fungorum: subsystems with one or two reactions

Phosphonate and phosphinate metabolism
1. 2 aminoethylphosphonate pyruvate transaminase
   (2-Aminoethyl)phosphonate + Pyruvate → L-alanine + Phosphonoacetaldehyde  (cytosol)
   Genes: Paraburkholderia_fungorum_MAG_05__testmultiplegenomes.RAST.CDS.7887 or Paraburkholderia_fungorum_MAG_05__testmultiplegenomes.RAST.CDS.8760 or Paraburkholderia_fungorum_MAG_05__testmultiplegenomes.RAST.CDS.9795 or Paraburkholderia_fungorum_MAG_05__testmultiplegenomes.RAST.CDS.9789
2. Phosphonoacetate phosphonohydrolase
   Water + Phosphonoacetate ⇌ Acetate + hydrogenphosphate  (cytosol)
   Genes: Paraburkholderia_fungorum_MAG_05__testmultiplegenomes.RAST.CDS.7895 or Paraburkholderia_fungorum_MAG_05__testmultiplegenomes.RAST.CDS.9791

Caprolactam degradation
1. epsilon-Caprolactone lactonohydrolase
   Water + hexano-6-lactone ⇌ 6-Hydroxyhexanoate + proton  (cytosol)
   Genes: Paraburkholderia_fungorum_MAG_05__testmultiplegenomes.RAST.CDS.9629 or Paraburkholderia_fungorum_MAG_05__testmultiplegenomes.RAST.CDS.6035 or Paraburkholderia_fungorum_MAG_05__testmultiplegenomes.RAST.CDS.1219

Tetrahydrobiopterin metabolism
1. GTP Cyclohydrolase I, EC 3.5.4.16
   GTP + Water → 7,8-dihydroneopterin 3-triphosphate(4-) + Formate + proton  (cytosol)
   Genes: Paraburkholderia_fungorum_MAG_05__testmultiplegenomes.RAST.CDS.2213 or (Paraburkholderia_fungorum_MAG_05__testmultiplegenomes.RAST.CDS.1250 or Paraburkholderia_fungorum_MAG_05__testmultiplegenomes.RAST.CDS.6433)
2. Tetrahydrobiopterin-4A-Carbinolamine Dehydratase
   4a-hydroxytetrahydrobiopterin → 6,7-dihydrobiopterin + Water  (cytosol)
   Genes: Paraburkholderia_fungorum_MAG_05__testmultiplegenomes.RAST.CDS.4743

Miscellaneous
1. Carboxylic Acid Dissociation
   Carbon dioxide + Water ⇌ proton + Bicarbonate  (cytosol)
   Genes: (Paraburkholderia_fungorum_MAG_05__testmultiplegenomes.RAST.CDS.3356 or Paraburkholderia_fungorum_MAG_05__testmultiplegenomes.RAST.CDS.5186 or Paraburkholderia_fungorum_MAG_05__testmultiplegenomes.RAST.CDS.8342) or Paraburkholderia_fungorum_MAG_05__testmultiplegenomes.RAST.CDS.5028

Inorganic ion metabolism
1. Hg:NADP+ oxidoreductase
   Mercury + Nicotinamide adenine dinucleotide phosphate ⇌ proton + Hg2+ + Nicotinamide adenine dinucleotide phosphate - reduced  (cytosol)
   Genes: Paraburkholderia_fungorum_MAG_05__testmultiplegenomes.RAST.CDS.8016 or Paraburkholderia_fungorum_MAG_05__testmultiplegenomes.RAST.CDS.8578

Geraniol degradation
1. 3-hydroxy-3-(4-methylpent-3-en-1-yl)glutaryl-CoA acetate-lyase
   3-Hydroxy-3-(4-methylpent-3-en-1-yl)glutaryl-CoA ⇌ 7-Methyl-3-oxo-6-octenoyl-CoA + Acetate  (cytosol)
   Genes: Paraburkholderia_fungorum_MAG_05__testmultiplegenomes.RAST.CDS.4527 or Paraburkholderia_fungorum_MAG_05__testmultiplegenomes.RAST.CDS.7728

Biosynthesis of siderophore group nonribosomal peptides
1. isochorismatase, EC 3.3.2.1
   Water + Isochorismate → 2,3-Dihydro-2,3-dihydroxybenzoate + Pyruvate  (cytosol)
   Genes: Paraburkholderia_fungorum_MAG_05__testmultiplegenomes.RAST.CDS.3035 or Paraburkholderia_fungorum_MAG_05__testmultiplegenomes.RAST.CDS.8033 or Paraburkholderia_fungorum_MAG_05__testmultiplegenomes.RAST.CDS.4677 or Paraburkholderia_fungorum_MAG_05__testmultiplegenomes.RAST.CDS.3037

Oxidative phosphorylation
1. Inorganic Diphosphatase, EC 3.6.1.1
   Water + Diphosphate → proton + 2 hydrogenphosphate  (cytosol)
   Genes: Paraburkholderia_fungorum_MAG_05__testmultiplegenomes.RAST.CDS.1350 or Paraburkholderia_fungorum_MAG_05__testmultiplegenomes.RAST.CDS.837 or Paraburkholderia_fungorum_MAG_05__testmultiplegenomes.RAST.CDS.840

Histone phosphorylation
1. Protein-N(pai)-phosphohistidine:sugar N(pai)-phosphotransferase
   galactitol + Protein N-pros-phosphohistidine → Galactitol 1-phosphate + Protein histidine  (cytosol)
   Genes: Paraburkholderia_fungorum_MAG_05__testmultiplegenomes.RAST.CDS.5259

Carbon fixation in photosynthetic organisms
1. D-Ribulose 1,5-bisphosphate carboxy-lyase (dimerizing), EC 4.1.1.39
   Carbon dioxide + Water + D-Ribulose 1,5-bisphosphate ⇌ 2 3-Phospho-D-glycerate + 2 proton  (cytosol)
   Genes: Paraburkholderia_fungorum_MAG_05__testmultiplegenomes.RAST.CDS.3096 or Paraburkholderia_fungorum_MAG_05__testmultiplegenomes.RAST.CDS.2028

Selenoamino acid metabolism
1. Selenomethionine Adenosyltransferase, EC 2.5.1.6
   ATP + Water + selenomethionine → hydrogenphosphate + Diphosphate + Se-Adenosylselenomethionine  (cytosol)
   Genes: Paraburkholderia_fungorum_MAG_05__testmultiplegenomes.RAST.CDS.9157
2. Selenophosphate Synthase, EC 2.7.9.3
   ATP + Water + Selenide → AMP + hydrogenphosphate + Selenophosphate  (cytosol)
   Genes: Paraburkholderia_fungorum_MAG_05__testmultiplegenomes.RAST.CDS.7748

CoA catabolism
1. ATP:Pantothenate 4-Phosphotransferase, EC 2.7.1.33
   N-[(R)-pantothenoyl]-L-cysteinate + ATP ⇌ N-((R)-4-Phosphopantothenoyl)-L-cysteine + ADP + proton  (cytosol)
   Genes: Paraburkholderia_fungorum_MAG_05__testmultiplegenomes.RAST.CDS.5216